L-homocysteine biosynthesis in Thermococcus indicus

Class: Amino-acid biosynthesis. Proteins placed by automatic annotation (unreviewed entries).

Sub-pathway: L-homocysteine from S-adenosyl-L-homocysteine
Step 1 of 1: adenosylhomocysteinase (EC 3.13.2.1). Genes: ahcY (FH039_10165, A0A4Y5SR15)
  S-adenosyl-L-homocysteine + H2O = L-homocysteine + adenosine [RHEA:21708]
